Organism: Candidatus Saccharibacteria bacterium RAAC3 TM7 1, genome GCA_000503915.1 (Other_Bacteria); 21 of 26 orthologous groups of one pathway present.

- AlaS, Alanyl-tRNA synthetase (COG0013; EC 6.1.1.7): RAAC3_TM7C00001G0053 (AHB41926.1, 665 aa)
  tRNA(Ala) + L-alanine + ATP = L-alanyl-tRNA(Ala) + AMP + diphosphate
- AsnS, Aspartyl/asparaginyl-tRNA synthetase (COG0017; EC 6.1.1.22): RAAC3_TM7C00001G0256 (AHB42118.1, 435 aa)
  tRNA(Asn) + L-asparagine + ATP = L-asparaginyl-tRNA(Asn) + AMP + diphosphate + H(+)
- ArgS, Arginyl-tRNA synthetase (COG0018; EC 6.1.1.19): RAAC3_TM7C00001G0382 (AHB42239.1, 542 aa)
  tRNA(Arg) + L-arginine + ATP = L-arginyl-tRNA(Arg) + AMP + diphosphate
- CysS, Cysteinyl-tRNA synthetase (COG0215; EC 6.1.1.16): RAAC3_TM7C00001G0712 (AHB42554.1, 475 aa)
  tRNA(Cys) + L-cysteine + ATP = L-cysteinyl-tRNA(Cys) + AMP + diphosphate
- GatA, Asp-tRNAAsn/Glu-tRNAGln amidotransferase A subunit or related amidase (COG0154; EC 6.3.5.7): RAAC3_TM7C00001G0854 (AHB42692.1, 459 aa)
  L-glutamyl-tRNA(Gln) + L-glutamine + ATP + H2O = L-glutaminyl-tRNA(Gln) + L-glutamate + ADP + phosphate + H(+)
- GatB, Asp-tRNAAsn/Glu-tRNAGln amidotransferase B subunit (COG0064): RAAC3_TM7C00001G0852 (AHB42690.1, 475 aa)
- GatC, Asp-tRNAAsn/Glu-tRNAGln amidotransferase C subunit (COG0721): RAAC3_TM7C00001G0855 (AHB42693.1, 96 aa)
- GRS1, Glycyl-tRNA synthetase (COG0423; EC 6.1.1.14): RAAC3_TM7C00001G0601 (AHB42447.1, 455 aa)
  tRNA(Gly) + glycine + ATP = glycyl-tRNA(Gly) + AMP + diphosphate
- HisS, Histidyl-tRNA synthetase (COG0124; EC 6.1.1.21): RAAC3_TM7C00001G0820 (AHB42658.1, 453 aa)
  tRNA(His) + L-histidine + ATP = L-histidyl-tRNA(His) + AMP + diphosphate + H(+)
- IleS, Isoleucyl-tRNA synthetase (COG0060; EC 6.1.1.5): RAAC3_TM7C00001G0535 (AHB42381.1, 949 aa)
  tRNA(Ile) + L-isoleucine + ATP = L-isoleucyl-tRNA(Ile) + AMP + diphosphate
- LeuS, Leucyl-tRNA synthetase (COG0495; EC 6.1.1.4): RAAC3_TM7C00001G0942 (AHB42778.1, 967 aa)
  tRNA(Leu) + L-leucine + ATP = L-leucyl-tRNA(Leu) + AMP + diphosphate
- LysU, Lysyl-tRNA synthetase (class II) (COG1190; EC 6.1.1.6): RAAC3_TM7C00001G0572 (AHB42418.1, 506 aa)
  tRNA(Lys) + L-lysine + ATP = L-lysyl-tRNA(Lys) + AMP + diphosphate
- MetG, Methionyl-tRNA synthetase (COG0143; EC 6.1.1.10): RAAC3_TM7C00001G0062 (AHB41935.1, 495 aa)
  tRNA(Met) + L-methionine + ATP = L-methionyl-tRNA(Met) + AMP + diphosphate
- PheS, Phenylalanyl-tRNA synthetase alpha subunit (COG0016; EC 6.1.1.20): RAAC3_TM7C00001G0881 (AHB42719.1, 346 aa)
  tRNA(Phe) + L-phenylalanine + ATP = L-phenylalanyl-tRNA(Phe) + AMP + diphosphate + H(+)
- PheT, Phenylalanyl-tRNA synthetase beta subunit (COG0072; EC 6.1.1.20): RAAC3_TM7C00001G0875 (AHB42713.1, 823 aa)
  tRNA(Phe) + L-phenylalanine + ATP = L-phenylalanyl-tRNA(Phe) + AMP + diphosphate + H(+)
- ProS, Prolyl-tRNA synthetase (COG0442; EC 6.1.1.15): RAAC3_TM7C00001G0569 (AHB42415.1, 413 aa)
  tRNA(Pro) + L-proline + ATP = L-prolyl-tRNA(Pro) + AMP + diphosphate
- SerS, Seryl-tRNA synthetase (COG0172; EC 6.1.1.11): RAAC3_TM7C00001G0576 (AHB42422.1, 431 aa)
  (1) tRNA(Ser) + L-serine + ATP = L-seryl-tRNA(Ser) + AMP + diphosphate + H(+). (2) tRNA(Sec) + L-serine + ATP = L-seryl-tRNA(Sec) + AMP + diphosphate + H(+)
- TrpS, Tryptophanyl-tRNA synthetase (COG0180; EC 6.1.1.2): RAAC3_TM7C00001G0760 (AHB42600.1, 374 aa)
  tRNA(Trp) + L-tryptophan + ATP = L-tryptophyl-tRNA(Trp) + AMP + diphosphate + H(+)
- TyrS, Tyrosyl-tRNA synthetase (COG0162; EC 6.1.1.1): RAAC3_TM7C00001G0830 (AHB42668.1, 402 aa)
  tRNA(Tyr) + L-tyrosine + ATP = L-tyrosyl-tRNA(Tyr) + AMP + diphosphate + H(+)
- ThrS, Threonyl-tRNA synthetase (COG0441; EC 6.1.1.3): RAAC3_TM7C00001G0479 (AHB42328.1, 603 aa)
  tRNA(Thr) + L-threonine + ATP = L-threonyl-tRNA(Thr) + AMP + diphosphate + H(+)
- ValS, Valyl-tRNA synthetase (COG0525; EC 6.1.1.9): RAAC3_TM7C00001G0345 (AHB42203.1, 853 aa)
  tRNA(Val) + L-valine + ATP = L-valyl-tRNA(Val) + AMP + diphosphate
Not found in this genome: AspS (COG0173), GlyS (COG0751), GlyQ (COG0752), LysS (COG1384), SepRS (COG2024)

Pathway or system: Aminoacyl-tRNA synthetases.
